Pathway: Vancomycin resistance - Streptomyces ficellus
KEGG pathway sfic01502
Organism: Streptomyces ficellus (Prokaryotes > Bacteria > Actinomycetota > Streptomyces)
Derived from the reference map by orthology, which does not show that the pathway is active here.
Class: Human Diseases > Drug resistance: antimicrobial

[Genes]
EIZ62_28260: D-alanyl-D-alanine dipeptidase [K08641; EC 3.4.13.22]
EIZ62_08580: D-alanine--D-alanine ligase [K01921; EC 6.3.2.4]
EIZ62_12800: alanine racemase [K01775; EC 5.1.1.1]
murF (EIZ62_24685): UDP-N-acetylmuramoyl-tripeptide--D-alanyl-D-alanine ligase [K01929; EC 6.3.2.10]
EIZ62_24690: phospho-N-acetylmuramoyl-pentapeptide-transferase [K01000; EC 2.7.8.13]
EIZ62_09425: UDP-N-acetylglucosamine--N-acetylmuramyl-(pentapeptide) pyrophosphoryl-undecaprenol N-acetylglucosamine transferase [K02563; EC 2.4.1.227]
murG (EIZ62_24705): undecaprenyldiphospho-muramoylpentapeptide beta-N-acetylglucosaminyltransferase [K02563; EC 2.4.1.227]
EIZ62_02400: endonuclease/exonuclease/phosphatase family protein [K18353]
EIZ62_23820: hypothetical protein [K18353]
